# Lysosome - Drechmeria coniospora
KEGG pathway dcon04142
Organism: Drechmeria coniospora (Eukaryotes > Fungi > Ascomycetes > Sordariomycetes)
Projected from a reference pathway through KEGG orthologs, so not all of it need apply to this organism.
Class: Cellular Processes > Transport and catabolism

Genes:
* DCS_03941 (63716584): (RefSeq) clathrin heavy chain [K04646]
* DCS_03781 (63716424): (RefSeq) Armadillo-like helical [K11824]
* DCS_00463 (63713106): (RefSeq) AP-2 complex subunit beta [K11825]
* DCS_04180 (63716823): (RefSeq) adaptor protein complex AP-2, medium chain [K11826]
* DCS_06279 (63718922): (RefSeq) AP-3 complex subunit delta [K12396]
* DCS_00244 (63712887): (RefSeq) hypothetical protein [K12397]
* DCS_01511 (63714154): (RefSeq) hypothetical protein [K12398]
* DCS_07234 (63719877): (RefSeq) AP-3 complex subunit sigma [K12399]
* DCS_03464 (63716107): (RefSeq) Mannose-6-phosphate receptor, binding protein [K10089]
* DCS_00810 (63713453): (RefSeq) putative gamma-adaptin precursor [K12391]
* DCS_06712 (63719355): (RefSeq) hypothetical protein [K12392]
* DCS_01935 (63714578): (RefSeq) putative ap-1 complex subunit mu-1 protein [K12393]
* DCS_01873 (63714516): (RefSeq) VHS domain-containing protein [K12404]
* DCS_05528 (63718171): (RefSeq) Protein BTN1 [K12389]
* DCS_02890 (63715533): (RefSeq) retrograde transporter [K18467]
* DCS_06452 (63719095): (RefSeq) vacuolar sorting protein [K18468]
* DCS_07441 (63720084): (RefSeq) putative PEP8-vacuolar protein sorting/targeting protein [K18466]
* DCS_02761 (63715404): (RefSeq) putative Ras-related protein Rab7 [K07897; EC 3.6.5.2]
* DCS_02653 (63715296): (RefSeq) vacuolar ATP synthase catalytic subunit A [K02145; EC 7.1.2.2]
* DCS_02344 (63714987): (RefSeq) Vacuolar ATP synthase subunit B [K02147]
* DCS_07928 (63720571): (RefSeq) vacuolar H+-ATPase V1 sector, subunit C [K02148]
* DCS_03711 (63716354): (RefSeq) hypothetical protein [K02149]
* DCS_01055 (63713698): (RefSeq) vacuolar ATP synthase subunit E [K02150]
* DCS_00678 (63713321): (RefSeq) ATPase, V1 complex, subunit F, eukaryotic [K02151]
* DCS_05154 (63717797): (RefSeq) vacuolar ATPase [K02152]
* DCS_07444 (63720087): (RefSeq) vacuolar ATP synthase subunit H [K02144]
* DCS_07642 (63720285): (RefSeq) vacuolar ATP synthase 98 kDa subunit [K02154]
* DCS_01808 (63714451): (RefSeq) vacuolar ATP synthase 16 kDa proteolipid subunit 2 [K02155]
* DCS_02945 (63715588): (RefSeq) vacuolar ATP synthase 16 kDa proteolipid subunit [K02155]
* DCS_05367 (63718010): (RefSeq) Vacuolar ATP synthase 16 kDa proteolipid subunit [K02155]
* DCS_07293 (63719936): (RefSeq) Vacuolar ATP synthase subunit d [K02146]
* DCS_06477 (63719120): (RefSeq) WD repeat protein [K24155]
* DCS_04441 (63717084): (RefSeq) hypothetical protein [K08515]
* DCS_08147 (63720790): (RefSeq) hypothetical protein [K20179]
* DCS_02986 (63715629): (RefSeq) vacuolar sorting protein [K20180]
* DCS_02946 (63715589): (RefSeq) vacuolar protein sorting protein DigA [K20181]
* DCS_05293 (63717936): (RefSeq) hypothetical protein [K20182]
* DCS_05461 (63718104): (RefSeq) AvaB protein [K20183]
* DCS_06796 (63719439): (RefSeq) hypothetical protein [K20184]
* DCS_03549 (63716192): (RefSeq) TOR kinase [K07203; EC 2.7.11.1]
* DCS_01034 (63713677): (RefSeq) meiotic regulator-interacting protein [K07204]
* DCS_02109 (63714752): (RefSeq) WD-repeat protein pop3 [K08266]
* DCS_03864 (63716507): (RefSeq) hypothetical protein [K11137]
* DCS_02602 (63715245): (RefSeq) HEAT repeat protein [K20403]
* DCS_02853 (63715496): (RefSeq) GTP-binding protein GTR1 [K16185]
* DCS_07812 (63720455): (RefSeq) Gtr1/RagA G domain containing protein [K16186]
* DCS_03058 (63715701): (RefSeq) hypothetical protein [K22913; EC 3.1.3.-]
* DCS_04551 (63717194): (RefSeq) phosphatidylinositol-4-phosphate 5-kinase fab1 [K00921; EC 2.7.1.150]
* DCS_01774 (63714417): (RefSeq) hypothetical protein [K12385]
* DCS_06219 (63718862): (RefSeq) vacuolar protein sorting-associated protein vps13 [K19525]
* DCS_04915 (63717558): (RefSeq) oxysterol binding protein [K20456]
* DCS_01605 (63714248): (RefSeq) oxysterol binding protein [K20463]
* DCS_01154 (63713797): (RefSeq) nucleoside transporter family [K15014]
* DCS_02768 (63715411): (RefSeq) Amino acid transporter, transmembrane [K14209]
* DCS_05315 (63717958): (RefSeq) carboxypeptidase Y precursor [K13289; EC 3.4.16.5]
* DCS_07253 (63719896): (RefSeq) Peptidase S10, serine carboxypeptidase [K13289; EC 3.4.16.5]
* DCS_07472 (63720115): (RefSeq) Peptidase S10, serine carboxypeptidase [K13289; EC 3.4.16.5]
* DCS_01706 (63714349): (RefSeq) alkaline serine protease AorO [K01279; EC 3.4.14.9]
* DCS_01727 (63714370): (RefSeq) tripeptidyl-peptidase 1 precursor [K01279; EC 3.4.14.9]
* DCS_02136 (63714779): (RefSeq) tripeptidyl peptidase precursor [K01279; EC 3.4.14.9]
* DCS_01974 (63714617): (RefSeq) beta-calactosidase [K12309; EC 3.2.1.23]
* DCS_00343 (63712986): (RefSeq) N-acetylglucosaminidase [K12373; EC 3.2.1.52]
* DCS_01768 (63714411): (RefSeq) hypothetical protein [K01192; EC 3.2.1.25]
* DCS_04891 (63717534): (RefSeq) hypothetical protein [K01052; EC 3.1.1.13]
* DCS_02652 (63715295): (RefSeq) acid sphingomyelinase [K12350; EC 3.1.4.12]
* DCS_03231 (63715874): (RefSeq) sphingomyelin phosphodiesterase [K12350; EC 3.1.4.12]
* DCS_02232 (63714875): (RefSeq) hypothetical protein [K01444; EC 3.5.1.26]
* DCS_02452 (63715095): (RefSeq) palmitoyl protein thioesterase [K01074; EC 3.1.2.22]
